One subsystem of 2605433.3 (emmamglass/ProbioticsAndWomensHealth), a genome-scale metabolic model of Sphingobacterium phlebotomi: 14 reactions and 12 genes.
The model file names no subsystems; reactions are grouped by the subsystem or pathway that their identifiers have in BiGG, VMH, KEGG or MetaCyc, so a group may be only a fragment of its pathway.
Identifiers like spsc:E2P86_17935 are KEGG genes, often of other species, which seem to stand in for this genome's matching genes.

- H2O + GTP → Formamidopyrimidine nucleoside triphosphate + H+ in the cytosol. Gtp 8,9-Hydrolase (EC 3.5.4.16), encoded by spsc:E2P86_17935 or hmr:Hipma_1247.
- H2O + Formamidopyrimidine nucleoside triphosphate ⇌ 2,5-Diaminopyrimidine nucleoside triphosphate + Formate + H+ in the cytosol. Formamidopyrimidine Nucleoside Triphosphate Amidohydrolase (EC 3.5.4.16), encoded by spsc:E2P86_17935 or hmr:Hipma_1247.
- 2,5-Diaminopyrimidine nucleoside triphosphate ⇌ 2,5-Diamino-6-(5'-triphosphoryl-3',4'-trihydroxy-2'-oxopentyl)- amino-4-oxopyrimidine in the cytosol. 2,5-Diaminopyrimidine Nucleoside Triphosphate Mutase (EC 3.5.4.16), encoded by spsc:E2P86_17935 or hmr:Hipma_1247.
- 2,5-Diamino-6-(5'-triphosphoryl-3',4'-trihydroxy-2'-oxopentyl)- amino-4-oxopyrimidine → 7,8-Dihydroneopterin 3'-triphosphate + H2O in the cytosol. 2-Amino-4-Hydroxy-6-(Erythro-1,2,3-Trihydroxypropyl) Dihydropteridine Triphosphate Hydrolase (EC 3.5.4.16), encoded by spsc:E2P86_17935 or hmr:Hipma_1247.
- 7,8-Dihydroneopterin 3'-triphosphate ⇌ Triphosphate + 6-Pyruvoyltetrahydropterin in the cytosol. 2-Amino-4-Hydroxy-6-(Erythro-1,2,3-Trihydroxypropyl) Dihydropteridine Triphosphate Lyase (EC 4.2.3.12), encoded by sphz:E3D81_00200 or spsc:E2P86_01175.
- H2O + 7,8-Dihydroneopterin 3'-triphosphate ⇌ 2-amino-4-oxo-3,4,5,6,7,8-hexahydropteridine-6-carboxylate + H+ + Acetaldehyde + Triphosphate in the cytosol. 7,8-Dihydroneopterin 3'-Triphosphate Acetaldehyde-Lyase (6-Carboxy-5,6,7,8-Tetrahydropterin And Triphosphate-Forming) (EC 4.1.2.50), encoded by sphz:E3D81_00200 or spsc:E2P86_01175.
- 3 H2O + 7,8-Dihydroneopterin 3'-triphosphate → Dihydroneopterin + 3 Phosphate + 2 H+ in the cytosol. 2-Amino-4-Hydroxy-6-(Erythro-1,2,3-Trihydroxypropyl) Dihydropteridine Triphosphate Phosphohydrolase (Alkaline Optimum) (EC 3.1.3.1), encoded by llm:llmg_1854 or spsc:E2P86_06745.
- Dihydroneopterin ⇌ 6-hydroxymethyl dihydropterin + Glycolaldehyde in the cytosol. Dihydroneopterin Aldolase (EC 4.1.2.25), encoded by spsc:E2P86_06520.
- ABEE + 6-hydroxymethyl dihydropterin ⇌ H2O + Dihydropteroate in the cytosol. 2-Amino-4-hydroxy-6-hydroxymethyl-7,8-dihydropteridine:4- (EC 2.5.1.15), encoded by spsc:E2P86_15330.
- Dihydropteroate + ATP + L-Glutamate → ADP + Phosphate + H+ + Dihydrofolate in the cytosol. 7,8-dihydrofolate synthetase (EC 6.3.2.12, 6.3.2.17), encoded by spsc:E2P86_04840.
- ATP + 6-hydroxymethyl dihydropterin ⇌ AMP + 2 H+ + 2-Amino-4-hydroxy-6-hydroxymethyl-7-8-dihydropteridinediphosphate in the cytosol. 2-amino-4-hydroxy-6-hydroxymethyldihydropteridine diphosphokinase (EC 2.7.6.3), encoded by spsc:E2P86_13900.
- ABEE + 2-Amino-4-hydroxy-6-hydroxymethyl-7-8-dihydropteridinediphosphate → PPi + Dihydropteroate in the cytosol. (2-amino-4-hydroxy-7,8-dihydropteridin-6-yl)methyl-diphosphate:4-aminobenzoate 2-amino-4-hydroxydihydropteridine-6-methenyltransferase (EC 2.5.1.15), encoded by spsc:E2P86_15330.
- L-Glutamine + Chorismate ⇌ ADC + L-Glutamate in the cytosol. Aminodeoxychorismate Synthase (EC 2.6.1.85), encoded by spsc:E2P86_10005.
- H2O + GTP → 8-amino-2,12,12-trihydroxy-4,4a,5a,6,9,10,11,11a,12,12a-decahydro-[1,3,2]dioxaphosphinino[4',5':5,6]pyrano[3,2-g]pteridine 2-oxide + PPi + H+ in the cytosol. Molybdenum Cofactor Biosynthesis Protein 1 (EC 4.1.99.18), encoded by smiz:4412673_03572.

Genes: spsc:E2P86_17935, hmr:Hipma_1247, sphz:E3D81_00200, spsc:E2P86_01175, llm:llmg_1854, spsc:E2P86_06745, spsc:E2P86_10005, spsc:E2P86_06520, spsc:E2P86_04840, smiz:4412673_03572, spsc:E2P86_15330, spsc:E2P86_13900

Subsystem: Folate biosynthesis